UMP biosynthesis via de novo pathway in Arthrobacter crusticola

Class: Pyrimidine metabolism. Proteins placed by automatic annotation (unreviewed entries).

Sub-pathway: (S)-dihydroorotate from bicarbonate
Step 1 of 3: carbamoyl-phosphate synthase (glutamine-hydrolyzing) (EC 6.3.5.5); glutaminase (EC 3.5.1.2). Genes: carA (E2F48_01785, A0A4R5U2S3)
  hydrogencarbonate + L-glutamine + 2 ATP + H2O = carbamoyl phosphate + L-glutamate + 2 ADP + phosphate + 2 H(+) [RHEA:18633]
  L-glutamine + H2O = L-glutamate + NH4(+) [RHEA:15889]
Step 1 of 3: carbamoyl-phosphate synthase (glutamine-hydrolyzing) (EC 6.3.5.5); carbamoyl-phosphate synthase (ammonia) (EC 6.3.4.16). Genes: carB (E2F48_01790, A0A4V6PLR9)
  hydrogencarbonate + L-glutamine + 2 ATP + H2O = carbamoyl phosphate + L-glutamate + 2 ADP + phosphate + 2 H(+) [RHEA:18633]
  hydrogencarbonate + NH4(+) + 2 ATP = carbamoyl phosphate + 2 ADP + phosphate + 2 H(+) [RHEA:18029]
Step 2 of 3: aspartate carbamoyltransferase (EC 2.1.3.2). Genes: pyrB (E2F48_01770, A0A4R5U2I6)
  carbamoyl phosphate + L-aspartate = N-carbamoyl-L-aspartate + phosphate + H(+) [RHEA:20013]
Step 3 of 3: dihydroorotase (EC 3.5.2.3). Genes: pyrC (E2F48_01775, A0A4R5U2Q6)
  (S)-dihydroorotate + H2O = N-carbamoyl-L-aspartate + H(+) [RHEA:24296]

Sub-pathway: orotate from (S)-dihydroorotate (quinone route)
Step 1 of 1: dihydroorotate dehydrogenase (quinone) (EC 1.3.5.2). Genes: pyrD (E2F48_02085, A0A4R5U2P1)
  (S)-dihydroorotate + a quinone = orotate + a quinol [RHEA:30187]

Sub-pathway: UMP from orotate
Step 1 of 2: orotate phosphoribosyltransferase (EC 2.4.2.10). Genes: pyrE (E2F48_13145, A0A4R5TUM1)
  orotidine 5'-phosphate + diphosphate = orotate + 5-phospho-alpha-D-ribose 1-diphosphate [RHEA:10380]
Step 2 of 2: orotidine-5'-phosphate decarboxylase (EC 4.1.1.23). Genes: pyrF (E2F48_01795, A0A4R5U2K7)
  orotidine 5'-phosphate + H(+) = UMP + CO2 [RHEA:11596]
